AGORA2 Prevotella conceptionensis 9403948: NAD metabolism
Organism: Prevotella conceptionensis 9403948
18 reactions and 18 genes.
Reactions are grouped by the subsystem they have in other AGORA2 strains.

1. L-aspartate oxidase (ASPO1), EC 1.4.3.16
   L-aspartate + Water + O2 → Hydrogen peroxide + Ammonium + Oxaloacetate  (cytoplasm)
   Genes: g.25401.CDS.3794

2. L-aspartate oxidase (ASPO6), EC 1.4.3.16
   L-aspartate + O2 → Hydrogen peroxide + proton + Iminoaspartate  (cytoplasm)
   Genes: 1197728.3.3291.peg

3. quinolinate synthase (QULNS), EC 4.1.99.-
   Dihydroxyacetone phosphate + Iminoaspartate → 2 Water + hydrogenphosphate + quinolinate(2-)  (cytoplasm)
   Genes: 1197728.3.3290.peg

4. Nicotinate-Nucleotide Diphosphorylase (Carboxylating) (NNDPR), EC 2.4.2.19
   2 proton + 5-Phospho-alpha-D-ribose 1-diphosphate + quinolinate(2-) → Carbon dioxide + Nicotinate D-ribonucleotide + Diphosphate  (cytoplasm)
   Genes: 1197728.3.3289.peg

5. Nicotinate-Nucleotide Adenylyltransferase (NNATr), EC 2.7.7.1, 2.7.7.18
   ATP + proton + Nicotinate D-ribonucleotide → Deamino-NAD+ + Diphosphate  (cytoplasm)
   Genes: 1197728.3.2561_4.peg

6. NAD synthase (nh3) (NADS1), EC 6.3.1.5, 6.3.5.1
   ATP + Deamino-NAD+ + Ammonium → AMP + proton + Nicotinamide adenine dinucleotide + Diphosphate  (cytoplasm)
   Genes: 1197728.3.695.peg

7. NAD Synthase (Glutamine-Hydrolysing) (NADS2), EC 6.3.5.1
   ATP + Deamino-NAD+ + L-glutamine + Water → AMP + L-glutamate + proton + Nicotinamide adenine dinucleotide + Diphosphate  (cytoplasm)
   Genes: g.25401.CDS.128

8. Nicotinate-nucleotide dimethylbenzimidazole phosphoribosyltransferase (NNDMBRT), EC 2.4.2.21
   5,6-Dimethylbenzimidazole + Nicotinate D-ribonucleotide → N1-(5-Phospho-alpha-D-ribosyl)-5,6-dimethylbenzimidazole + proton + Nicotinate  (cytoplasm)
   Genes: g.25401.CDS.2294

9. NAPRTase (NAPRT), EC 2.4.2.11
   proton + Nicotinate + 5-Phospho-alpha-D-ribose 1-diphosphate → Nicotinate D-ribonucleotide + Diphosphate  (cytoplasm)
   Genes: g.25401.CDS.1547

10. Nicotinate D-Ribonucleotide Phosphohydrolase (NT5C), EC 3.1.3.-, 3.1.3.5
   Water + Nicotinate D-ribonucleotide → Nicotinate D-ribonucleoside + hydrogenphosphate  (cytoplasm)
   Genes: g.25401.CDS.1644 or g.25401.CDS.1548 or g.25401.CDS.2519

11. Nicotinate D-Ribonucleoside Kinase (NICRNS), EC 2.7.1.173
   ATP + Nicotinate D-ribonucleoside → ADP + proton + Nicotinate D-ribonucleotide  (cytoplasm)

12. nucleotide phosphatase (NP1_r), EC 2.4.2.1
   proton + Nicotinate + alpha-D-Ribose 1-phosphate ⇌ Nicotinate D-ribonucleoside + hydrogenphosphate  (cytoplasm)
   Genes: g.25401.CDS.2803 or g.25401.CDS.3557

13. NAD Kinase (NADK), EC 2.7.1.23
   ATP + Nicotinamide adenine dinucleotide → ADP + proton + Nicotinamide adenine dinucleotide phosphate  (cytoplasm)
   Genes: g.25401.CDS.1236

14. NAD kinase (dTTP) (NADK2), EC 2.7.1.23
   dTTP + Nicotinamide adenine dinucleotide → dTDP + proton + Nicotinamide adenine dinucleotide phosphate  (cytoplasm)
   Genes: g.25401.CDS.1236

15. nicotinamide-nucleotide adenylyltransferase (NMNAT), EC 2.7.7.1, 2.7.7.18
   ATP + proton + NMN → Nicotinamide adenine dinucleotide + Diphosphate  (cytoplasm)
   Genes: g.25401.CDS.2852

16. NMN phosphatase (NMNPH), EC 3.1.3.2
   ADP + proton + NMN → ATP + N-Ribosylnicotinamide  (cytoplasm)
   Genes: g.25401.CDS.1833

17. Purine-Nucleoside Phosphorylase (PNP), EC 2.4.2.-, 2.4.2.1
   hydrogenphosphate + N-Ribosylnicotinamide ⇌ proton + Nicotinamide + alpha-D-Ribose 1-phosphate  (cytoplasm)
   Genes: g.25401.CDS.2803 or g.25401.CDS.3557

18. nicotinamidase (NNAM), EC 3.5.1.19
   Water + Nicotinamide → Nicotinate + Ammonium  (cytoplasm)
   Genes: g.25401.CDS.2918

Genes: g.25401.CDS.3794, 1197728.3.3291.peg, g.25401.CDS.1236, 1197728.3.695.peg, g.25401.CDS.128, g.25401.CDS.1547, g.25401.CDS.2852, g.25401.CDS.1833, g.25401.CDS.2918, 1197728.3.2561_4.peg, g.25401.CDS.2294, 1197728.3.3289.peg, g.25401.CDS.2803, g.25401.CDS.3557, g.25401.CDS.1644, g.25401.CDS.1548, g.25401.CDS.2519, 1197728.3.3290.peg